Organism: Sphingomonas oligophenolica. Proteins placed by automatic annotation (unreviewed entries).

Member: thymidylate synthase (EC 2.1.1.45). Genes: thyA (EAH84_11085, A0A502CIY0)
  dUMP + (6R)-5,10-methylene-5,6,7,8-tetrahydrofolate = 7,8-dihydrofolate + dTMP [RHEA:12104]

Pathway: dTTP biosynthesis (pyrimidine metabolism) in Sphingomonas oligophenolica.
